# Protein translocation > chloroplast > inner envelope TIC translocation system > redox regulon complex > component Tic32

Organism: Beta vulgaris subsp. vulgaris
Source: MapMan bin assignment (MapMan store resource 534)

Genes assigned to this bin (2):
- bv3_055030_aywq
- bv3_055020_ussm

Identifier: 23.1.3.5.1
Parent bin: Protein translocation > chloroplast > inner envelope TIC translocation system > redox regulon complex
